Galactose metabolism in Anaerovorax odorimutans DSM 5092
Subsystem of AGORA2 Anaerovorax odorimutans DSM 5092, a genome-scale metabolic model of Anaerovorax odorimutans DSM 5092, version 2.01. It holds 3 reactions and 2 genes.

1. UTP-Glucose-1-Phosphate Uridylyltransferase, EC 2.7.7.9
   D-Glucose 1-phosphate + proton + UTP ⇌ Diphosphate + UDPglucose  (cytosol)

2. UDPglucose 4-Epimerase, EC 5.1.3.2
   UDPglucose ⇌ UDP-D-galactose(2-)  (cytosol)
   Genes: K292_RS0113590

3. b-galactosidase, EC 3.2.1.23
   Water + Lactose → D-Galactose + D-glucose  (cytosol)
   Genes: K292_RS0106265

Genes: K292_RS0106265, K292_RS0113590